# Caprolactam degradation - Mesorhizobium australicum
KEGG pathway mam00930
Organism: Mesorhizobium australicum (Prokaryotes > Bacteria > Alphaproteobacteria > Mesorhizobium)
Genes are placed on KEGG's reference pathway by orthology. The organism may not use every step.
Only part of this genome's gene assignments is listed here.
Class: Metabolism > Xenobiotics biodegradation and metabolism

## Reactions
* epsilon-Caprolactone => 6-Hydroxyhexanoic acid. epsilon-Caprolactone + H2O <=> 6-Hydroxyhexanoic acid (R03751, EC 3.1.1.17, 3.1.1.83). Catalysed by gluconolactonase: Mesau_01043; epsilon-lactone hydrolase: Mesau_03191.
* 5-Carboxy-2-pentenoyl-CoA => (3S)-3-Hydroxyadipyl-CoA. 5-Carboxy-2-pentenoyl-CoA + H2O <=> (3S)-3-Hydroxyadipyl-CoA (R06942, EC 4.2.1.17). Catalysed by enoyl-CoA hydratase: Mesau_06079; 3-hydroxyacyl-CoA dehydrogenase / enoyl-CoA hydratase / 3-hydroxybutyryl-CoA epimerase: Mesau_06044.
* (3S)-3-Hydroxyadipyl-CoA => 3-Oxoadipyl-CoA. (3S)-3-Hydroxyadipyl-CoA + NAD+ <=> 3-Oxoadipyl-CoA + NADH + H+ (R06941, EC 1.1.1.35). Catalysed by 3-hydroxyacyl-CoA dehydrogenase / enoyl-CoA hydratase / 3-hydroxybutyryl-CoA epimerase: Mesau_06044.
